Arginine and proline metabolism in Eikenella corrodens ATCC 23834
Subsystem of AGORA2 Eikenella corrodens ATCC 23834, a genome-scale metabolic model of Eikenella corrodens ATCC 23834, version 2.01. It holds 15 reactions and 9 genes.

reaction | equation | compartment | EC | gene rule | PMID
1P4H2CBXLAH: 1-Pyrroline-4-hydroxy-2-carboxylate aminohydrolase (decyclizing) | 1-Pyrroline-4-hydroxy-2-carboxylate + H2O + H+ <=> 2,5-Dioxopentanoate + Ammonium | cytosol | 3.5.4.22 | g.2194.peg.2161 | -
5DOAN: 5-deoxyadenosine nuclosidase | 5-Deoxyadenosine + H2O => 5-deoxyribose + Adenine | cytosol | - | - | -
ACOCT: N-acetylornithine carbamoyltransferase | N(2)-acetyl-L-ornithine + Carbamoyl phosphate => N-Acetyl-L-citrulline + phosphate | cytosol | 2.1.3.9 | g.2194.peg.2115 | -
ACONMT: Trans-aconitate methyltransferase | trans-Aconitate + S-Adenosyl-L-methionine => E-3-carboxy-2-pentenedioate 6-methyl ester + S-Adenosyl-L-homocysteine | cytosol | 2.1.1.144 | g.2194.peg.142 | -
ADMDCr: Adenosylmethionine Decarboxylase | S-Adenosyl-L-methionine + H+ <=> S-Adenosylmethioninamine + CO2 | cytosol | 4.1.1.50 | g.2194.peg.1925 | -
GGGABADr: gamma-glutamyl-gamma aminobutyric acid dehydrogenase | gamma-glutamyl-gamma-butyraldehyde + H2O + NADP+ <=> gamma-glutamyl-gamma aminobutyric acid + 2 H+ + NADPH | cytosol | 1.2.1.- | g.2194.peg.1346 | -
GGGABARr: Gamma-glutamyl-gamma aminobutyric acid dehydrogenase, NAD | gamma-glutamyl-gamma-butyraldehyde + H2O + NAD+ <=> gamma-glutamyl-gamma aminobutyric acid + 2 H+ + NADH | cytosol | 1.2.1.- | g.2194.peg.1346 | -
MTAN: methylthioadenosine nucleosidase | 5-Methylthioadenosine + H2O => 5-Methylthio-D-ribose + Adenine | cytosol | 3.2.2.16 | g.2194.peg.2250 and g.2194.peg.2250 | -
P5CRyr: L-ProlineNADP+ 5-oxidoreductase | NADP+ + L-proline <=> 1-Pyrroline-5-carboxylate + 2 H+ + NADPH | cytosol | 1.5.1.2 | 546274.4.peg.1080 | -
PRO1x: L-ProlineNAD+ 5-Oxidoreductase | NAD+ + L-proline => 1-Pyrroline-5-carboxylate + 2 H+ + NADH | cytosol | 1.5.1.2, 1.5.99.8 | g.2194.peg.347 | -
PROD2: Proline Dehydrogenase | FAD + L-proline => 1-Pyrroline-5-carboxylate + FADH2 + H+ | cytosol | 1.5.-.-, 1.5.99.8 | g.2194.peg.178 | -
PROD3: Proline dehydrogenase (trans-4-Hydroxy-L-proline) | trans-4-hydroxy-L-proline + FAD <=> L-1-Pyrroline-3-hydroxy-5-carboxylate + FADH2 + H+ | cytosol | 1.5.99.8 | g.2194.peg.178 | -
HYPSUCORNS: putative succinylornthine synthesis (hypothetical reaction) | Ornithine + Succinate => H2O + N2-Succinyl-L-ornithine | cytosol | - | - | -
SUCORNTC: N-succinyl-L-ornithine transcarbamylase | Carbamoyl phosphate + N2-Succinyl-L-ornithine => phosphate + N-succinyl-L-citrulline | cytosol | 2.1.3.11 | - | -
SUCCITRDSs: N-succinyl-L-citrulline desuccinylase (spontaneous) | H2O + N-succinyl-L-citrulline => L-citrulline + H+ + Succinate | cytosol | - | - | -

Genes: g.2194.peg.2161, g.2194.peg.2115, g.2194.peg.142, g.2194.peg.1925, g.2194.peg.1346, g.2194.peg.2250, 546274.4.peg.1080, g.2194.peg.347, g.2194.peg.178